Organism: Hordeum vulgare

Inferred computationally, by protein orthology, from the curated rice pathway; names of forms and residue numbers follow that pathway's proteins.

Steps (the source gives no order):

Step 1: Formation of L-Gln from L-Glu in cytosol
Reaction: NH3 + ATP + L-Glu -> ADP + L-Gln + Pi
Takes place in: cytosol
Enzyme or catalyst: LOC123447464, glutamine synthetase activity (EC 6.3.1.2)
Where:
  L-Glu = L-glutamate(1-)
  L-Gln = L-glutamine zwitterion
Leads on, in another pathway, to: L-glutamine+2-oxaloglutarate+ 2 reduced ferredoxins->2 L-glutamate+2 oxidized ferredoxins; glutamate synthesis (NADH dependent) plastidic

Step 2: nitrate reductase (NADH)
Reaction: H+ + NADH + NO3- -> H2O + NAD+ + Nitrite
Takes place in: cytosol
Enzyme or catalyst: nitrate reductase, nitrate reductase (NADH) activity (EC 1.7.1.1)
Where:
  NO3- = nitrate
  nitrate reductase = any of LOC123404584, LOC123404242

Participating genes (3): LOC123404242, LOC123404584, LOC123447464

These steps make up the pathway: Nitrate assimilation
Plant Reactome R-HVU-1119291; GO: nitrate assimilation (GO:0042128)

Parent pathway: Inorganic nutrients metabolism